Nicotine addiction - Ailuropoda melanoleuca (giant panda)
KEGG pathway aml05033
Organism: Ailuropoda melanoleuca (giant panda) (Eukaryotes > Animals > Mammals > Carnivora)
Projected from a reference pathway through KEGG orthologs, so not all of it need apply to this organism.
Class: Human Diseases > Substance dependence

Nicotine is one of the main psychoactive ingredients in tobacco that contributes to the harmful tobacco smoking habit. A common feature of addictive drugs, including nicotine, is that they increase dopamine (DA) release in the nucleus accumbens (NAc). The principal dopaminergic projections to NAc arise from neurons in the ventral tegmental area (VTA). In the VTA, alpha6- and alpha4beta2-containing nAChRs (alpha6*-AChRs and alpha4beta2*-AChRs, respectively) are located on GABAergic terminals and provide inhibitory inputs onto DAergic neuons, while alpha7*-nAChRs are located on glutamatergic terminals and activation of these receptors enhances glutamate release and increases excitability of DAergic neurons. Nicotine acts as an agonist to activate and desensitize these nicotinic acetylcholine receptors (nAChRs). After a short exposure to nicotine, alpha6*- and alpha4beta2*- nAChRs on GABAergic afferents are desensitized, decreasing GABA release and decreasing local inhibition of DA neurons. But the alpha7*-nAChRs on glutamatergic afferents remain active and enhance glutamate excitation of the DA neurons, leading to increased DA release in the NAc -and so facilitate the reinforcing effects of nicotine.

Interactions and regulation (reference wiring, genes placed by orthology):
* Key: -> activation, -| inhibition, => induced expression, =| repressed expression, --- binding, -+- dissociation, ..> indirect effect, -/- lost interaction, ... state change.
* Acetylcholine -> CHRNA6
* Nicotine --- CHRNA6
* 4-Aminobutanoate -> GABRA4 group (GABRA4, GABRA2, GABRA3, GABRA5, GABRA6, GABRA1, GABRB1, GABRB3, GABRB2, GABRG1, GABRG2, GABRG3, GABRD, GABRE, GABRQ, GABRP, GABRR1, GABRR2, GABRR3)
* Acetylcholine -> CHRNA4/CHRNB2
* Nicotine --- CHRNA4/CHRNB2
* Acetylcholine -> CHRNA7
* Nicotine -> CHRNA7
* L-Glutamate -> GRIN1 group (GRIN1, GRIN2A, GRIN2B, GRIN2C, GRIN2D, GRIN3A, GRIN3B); GRIA1 group (GRIA1, GRIA2, GRIA3, GRIA4)

Genes:
* CACNA1A (100473951): voltage-dependent P/Q-type calcium channel subunit alpha-1A-like [K04344]
* CHRNA4 (100471388): cholinergic receptor nicotinic alpha 4 subunit [K04806]
* CHRNA6 (100470009): cholinergic receptor, nicotinic, alpha 6 (neuronal) [K04808]
* CHRNA7 (100469287): cholinergic receptor, nicotinic, alpha 7 (neuronal) [K04809]
* CHRNB2 (100470525): cholinergic receptor, nicotinic, beta 2 (neuronal) [K04813]
* CACNA1B (100466608): voltage-dependent N-type calcium channel subunit alpha-1B-like [K04849]
* GABRA4 (100465826): gamma-aminobutyric acid (GABA) A receptor, alpha 4 [K05175]
* GABRA2 (100466319): gamma-aminobutyric acid receptor subunit alpha-2-like [K05175]
* GABRA3 (100466765): gamma-aminobutyric acid (GABA) A receptor, alpha 3 [K05175]
* GABRA5 (100469857): gamma-aminobutyric acid (GABA) A receptor, alpha 5 [K05175]
* GABRA6 (100480146): gamma-aminobutyric acid (GABA) A receptor, alpha 6 [K05175]
* GABRA1 (100480399): gamma-aminobutyric acid receptor subunit alpha-1-like [K05175]
* GABRB1 (100465575): gamma-aminobutyric acid receptor subunit beta-1-like [K05181]
* GABRB3 (100470111): gamma-aminobutyric acid (GABA) A receptor, beta 3 [K05181]
* GABRB2 (100479540): gamma-aminobutyric acid (GABA) A receptor, beta 2 [K05181]
* GABRD (100474569): gamma-aminobutyric acid receptor subunit delta-like [K05184]
* GABRE (100480140): gamma-aminobutyric acid receptor subunit epsilon-like [K05185]
* GABRG1 (100466095): gamma-aminobutyric acid receptor subunit gamma-1-like [K05186]
* GABRG2 (100483910): gamma-aminobutyric acid receptor subunit gamma-2 isoform X1 [K05186]
* GABRG3 (105238748): gamma-aminobutyric acid receptor subunit gamma-3 isoform X1 [K05186]
* GABRP (100465261): gamma-aminobutyric acid receptor subunit pi-like [K05189]
* GABRR1 (100464251): gamma-aminobutyric acid (GABA) A receptor, rho 1 [K05190]
* GABRR2 (100464503): gamma-aminobutyric acid (GABA) A receptor, rho 2 [K05190]
* GABRR3 (100480344): gamma-aminobutyric acid receptor subunit rho-3-like [K05190]
* GABRQ (105241134): gamma-aminobutyric acid type A receptor theta subunit [K05192]
* GRIA1 (100480860): glutamate receptor 1-like [K05197]
* GRIA2 (100480171): glutamate receptor, ionotropic, AMPA 2 [K05198]
* GRIA3 (100472702): glutamate receptor, ionotropic, AMPA 3 [K05199]
* GRIA4 (100464250): glutamate receptor, ionotropic, AMPA 4 [K05200]
* GRIN1 (100465687): glutamate receptor, ionotropic, N-methyl D-aspartate 1 [K05208]
* GRIN2A (100469843): glutamate [NMDA] receptor subunit epsilon-1-like [K05209]
* GRIN2B (100466153): glutamate [NMDA] receptor subunit epsilon-2-like [K05210]
* GRIN2C (100475562): glutamate [NMDA] receptor subunit epsilon-3-like [K05211]
* GRIN2D (100473622): glutamate [NMDA] receptor subunit epsilon-4-like [K05212]
* GRIN3A (100474487): glutamate [NMDA] receptor subunit 3A-like [K05213]
* GRIN3B (100484451): LOW QUALITY PROTEIN: glutamate receptor ionotropic, NMDA 3B [K05214]
* SLC17A8 (100470140): vesicular glutamate transporter 3 isoform X1 [K12302]
* SLC17A7 (100473621): vesicular glutamate transporter 1 isoform X1 [K12302]
* SLC17A6 (100482818): vesicular glutamate transporter 2 isoform X1 [K12302]
* SLC32A1 (100472086): vesicular inhibitory amino acid transporter [K15015]
